Photosynthesis > photophosphorylation > chlororespiration > NADH dehydrogenase-like (NDH) complex > subcomplex A
Oryza brachyantha, MapMan bin assignment (PLAZA 5.0)

Identifier: 1.1.8.1.2
Parent bin: Photosynthesis > photophosphorylation > chlororespiration > NADH dehydrogenase-like (NDH) complex
Child terms with annotated genes: Photosynthesis > photophosphorylation > chlororespiration > NADH dehydrogenase-like (NDH) complex > subcomplex A > component NdhL (1); Photosynthesis > photophosphorylation > chlororespiration > NADH dehydrogenase-like (NDH) complex > subcomplex A > component NdhM (1); Photosynthesis > photophosphorylation > chlororespiration > NADH dehydrogenase-like (NDH) complex > subcomplex A > component NdhN (1); Photosynthesis > photophosphorylation > chlororespiration > NADH dehydrogenase-like (NDH) complex > subcomplex A > component NdhO (2)

Photosynthesis > photophosphorylation > chlororespiration > NADH dehydrogenase-like (NDH) complex > subcomplex A > component NdhL (1):
OB09G16600

Photosynthesis > photophosphorylation > chlororespiration > NADH dehydrogenase-like (NDH) complex > subcomplex A > component NdhM (1):
LOC102705246

Photosynthesis > photophosphorylation > chlororespiration > NADH dehydrogenase-like (NDH) complex > subcomplex A > component NdhN (1):
OB01G48240

Photosynthesis > photophosphorylation > chlororespiration > NADH dehydrogenase-like (NDH) complex > subcomplex A > component NdhO (2):
OB01G53790, OB01G53800
